Pathway: Mannose type O-glycan biosynthesis - Raineyella fluvialis
KEGG pathway rain00515
Organism: Raineyella fluvialis (Prokaryotes > Bacteria > Actinomycetota > Raineyella)
Genes are placed on KEGG's reference pathway by orthology. The organism may not use every step.
Class: Metabolism > Glycan biosynthesis and metabolism

Biosynthesis of mammalian O-mannosyl glycans is initiated by the transfer of mannose from mannose-P-Dol to serine or threonine residue, followed by extensions with N-acetylglucosamine (GlcNAc) and galactose (Gal) to generate core M1, M2 and M3 glycans. Core M1 and M2 glycans can then be further attached by fucose residues, sialic acid terminals and sulfatded glucuroinc acid terminals. Core M3 glycan is involved in the synthesis of alpha-dystroglycan, a heavily glycosylated protein found in muscle and brain tissues. Core M3 glycan contains a tandem repeat of ribitol 5-phosphate (Rbo5P) and -alpha3-GlcA-beta3-Xyl- repeating structures. Defects of genes encoding core glycans and modified core M3 glycans are associated with various congenital diseases, such as muscular dystrophies caused by reduced O-mannosylation of alpha-dystroglycan in skeletal muscles.

## Reactions
* Dolichyl phosphate D-mannose + [Protein]-L-serine => (Man)1 (Ser/Thr)1. Dolichyl phosphate D-mannose + [Protein]-L-serine <=> Dolichyl phosphate + G13027 (R07620, EC 2.4.1.109). Catalysed by dolichyl-phosphate-mannose-protein mannosyltransferase: Rai3103_10525.
